DNA replication in Afipia felis

Class: Genetic information processing. Proteins placed by automatic annotation (unreviewed entries).

Member: ribonucleoside-diphosphate reductase (EC 1.17.4.1). Genes: nrdB (BN961_02048, A0A090MMH2), nrdA (BN961_02047, A0A090MSM3)
  a 2'-deoxyribonucleoside 5'-diphosphate + [thioredoxin]-disulfide + H2O = a ribonucleoside 5'-diphosphate + [thioredoxin]-dithiol [RHEA:23252]
